Flagellar assembly - Candidatus Profftia tarda
KEGG pathway ptf02040
Organism: Candidatus Profftia tarda (Prokaryotes > Bacteria > Enterobacteria > Profftia)
Derived from the reference map by orthology, which does not show that the pathway is active here.
Only part of this genome's gene assignments is listed here.
Class: Cellular Processes > Cell motility

## Genes
rpoD (PROFFT_A_04010): RNA polymerase primary sigma factor [K03086]
